Organism: Robertkochia marina. Proteins placed by automatic annotation (unreviewed entries).

Sub-pathway: chorismate from D-erythrose 4-phosphate and phosphoenolpyruvate
Step 3 of 7: 3-dehydroquinate dehydratase (EC 4.2.1.10). Genes: aroQ (E7Z59_10195, A0A4S3M1E9)
  3-dehydroquinate = 3-dehydroshikimate + H2O [RHEA:21096]
Step 5 of 7: shikimate kinase (EC 2.7.1.71). Genes: aroK (E7Z59_14950, A0A4S3LY57)
  shikimate + ATP = 3-phosphoshikimate + ADP + H(+) [RHEA:13121]
Step 6 of 7: 3-phosphoshikimate 1-carboxyvinyltransferase (EC 2.5.1.19). Genes: aroA (E7Z59_00815, A0A4S3M1N3)
  3-phosphoshikimate + phosphoenolpyruvate = 5-O-(1-carboxyvinyl)-3-phosphoshikimate + phosphate [RHEA:21256]
Step 7 of 7: chorismate synthase (EC 4.2.3.5). Genes: aroC (E7Z59_09540, A0A4S3M0E8)
  5-O-(1-carboxyvinyl)-3-phosphoshikimate = chorismate + phosphate [RHEA:21020]

Pathway: chorismate biosynthesis (metabolic intermediate biosynthesis) in Robertkochia marina.
